Taurine and hypotaurine metabolism in Cryptococcus gattii serotype B (strain WM276 / ATCC MYA-4071)
Subsystem of Path2Models BMID000000142614, a genome-scale metabolic model of Cryptococcus gattii serotype B (strain WM276 / ATCC MYA-4071). It holds 6 reactions and 10 genes.
The model assigns no subsystems; reactions are grouped by the KEGG pathway of their KEGG reaction, so a group may be only a fragment of its pathway. Arrows are two-way because the pipeline did not curate directions.

- H2O + NAD(+) + L-glutamate ⇌ H(+) + NADH(2-) + NH4(+) + 2-oxoglutarate in the intracellular. L-glutamate:NAD+ oxidoreductase (deaminating) (EC 1.4.1.2, 1.4.1.3, 1.4.1.4), encoded by CGB_J2380W or CGB_C1440C or CGB_I4060C.
- H2O + L-alanine zwitterion + NAD(+) ⇌ H(+) + NADH(2-) + NH4(+) + pyruvate in the intracellular. L-Alanine:NAD+ oxidoreductase (deaminating) (EC 1.4.1.1), encoded by CGB_D1540C or CGB_G4620C.
- H(+) + L-cysteate(1-) ⇌ CO(2) + taurine in the intracellular. 3-Sulfo-L-alanine carboxy-lyase (taurine-forming) (EC 4.1.1.-, 4.1.1.15, 4.1.1.29), encoded by CGB_J0580C.
- H(+) + 3-sulfino-L-alanine ⇌ CO(2) + hypotaurine zwitterion in the intracellular. 3-Sulfino-L-alanine carboxy-lyase (EC 4.1.1.15, 4.1.1.29), encoded by CGB_J0580C.
- taurine + (5-L-Glutamyl)-peptide ⇌ a peptide + 5-Glutamyl-taurine in the intracellular. (5-L-glutamyl)-peptide:taurine 5-glutamyltransferase (EC 2.3.2.2), encoded by CGB_C7340C or CGB_D3770C or CGB_G0380W.
- acetyl phosphate(2-) + ADP ⇌ acetate + ATP in the intracellular. ATP:acetate phosphotransferase (EC 2.7.2.1, 2.7.2.15), encoded by CGB_N2330W.

Genes: CGB_J2380W, CGB_C1440C, CGB_I4060C, CGB_J0580C, CGB_C7340C, CGB_D3770C, CGB_G0380W, CGB_N2330W, CGB_D1540C, CGB_G4620C